Organism: Paracandidimonas soli. Proteins placed by automatic annotation (unreviewed entries).

Member: phosphoenolpyruvate carboxykinase (GTP) (EC 4.1.1.32). Genes: pckG (EV686_103290, A0A4R3VAX3)
  oxaloacetate + GTP = phosphoenolpyruvate + GDP + CO2 [RHEA:10388]
Member: pyruvate, water dikinase (EC 2.7.9.2). Genes: EV686_102483 (A0A4V6P2T9)
  pyruvate + ATP + H2O = phosphoenolpyruvate + AMP + phosphate + 2 H(+) [RHEA:11364]
Member: glucose-6-phosphate isomerase (EC 5.3.1.9). Genes: pgi (EV686_10757, A0A4V2VQU8)
  alpha-D-glucose 6-phosphate = beta-D-fructose 6-phosphate [RHEA:11816]
Member: triose-phosphate isomerase (EC 5.3.1.1). Genes: tpiA (EV686_10425, A0A4V2VRK8)
  D-glyceraldehyde 3-phosphate = dihydroxyacetone phosphate [RHEA:18585]

Pathway: gluconeogenesis (carbohydrate biosynthesis) in Paracandidimonas soli.
